Fusobacterium nucleatum KCOM1001
================================

Carbohydrate-active enzymes of this genome, by CAZy family (locus or protein name [GenBank protein]).
Taxonomy ID: 851
Lineage: cellular organisms; Bacteria; Fusobacteriati; Fusobacteriota; Fusobacteriia; Fusobacteriales; Fusobacteriaceae; Fusobacterium
Glycoside Hydrolases (GH) in 6 proteins; GlycosylTransferases (GT) in 30 proteins; Carbohydrate Esterases (CE) in 5 proteins; Carbohydrate-Binding Modules (CBM) in 3 proteins

GH32
  KSU00_00315 [WYD46875.1]
GH73
  KSU00_03110 [WYD47388.1]
GH77
  KSU00_10350 (MalQ) [WYD46487.1]
GH191
  KSU00_08310 [WYD48024.1]
GT1
  KSU00_02915 [WYD47349.1]
GT2
  KSU00_08490 [WYD46139.1]
  KSU00_03615 [WYD47484.1]
  KSU00_02905 [WYD47347.1]
  KSU00_11575 [WYD46722.1]
  KSU00_03685 [WYD47498.1]
  KSU00_00370 [WYD46885.1]
GT4
  KSU00_00415 [WYD46893.1]
  KSU00_00380 [WYD46887.1]
  KSU00_03700 [WYD48000.1]
GT4+CE4
  KSU00_00950 [WYD46992.1]
GT5
  KSU00_10325 [WYD46482.1]
GT9
  KSU00_10970 [WYD46602.1]
  KSU00_08500 [WYD46141.1]
  KSU00_08510 [WYD46143.1]
  KSU00_08495 [WYD46140.1]
  KSU00_00420 [WYD46894.1]
GT19
  KSU00_08795 (LpxB) [WYD46194.1]
GT28
  KSU00_07135 (MurG) [WYD45889.1]
GT30
  KSU00_03205 (TrmB) [WYD47407.1]
GT32
  KSU00_00360 [WYD46883.1]
GT35
  KSU00_10345 [WYD46486.1]
GT51
  KSU00_08695 (PbpC) [WYD46174.1]
  KSU00_08420 [WYD46125.1]
GT104
  KSU00_09545 (EarP) [WYD46333.1]
GT119
  KSU00_11195 (RodA) [WYD46646.1]
  KSU00_05200 [WYD47754.1]
GT121
  KSU00_00345 [WYD46880.1]
  KSU00_00400 [WYD46891.1]
GTnc
  KSU00_03670 [WYD47495.1]
CE4
  KSU00_00375 [WYD46886.1]
  KSU00_00365 [WYD46884.1]
CE9
  KSU00_11810 (NagA) [WYD46767.1]
CE11
  KSU00_08775 (LpxC) [WYD46190.1]
CBM48+GH13
  KSU00_10340 (GlgB) [WYD46485.1]
  KSU00_10015 [WYD46423.1]
CBM50
  KSU00_08195 [WYD46082.1]